Organism: Dioscorea dumetorum
Source: MapMan bin assignment (PLAZA 5.0)

Genes assigned to this bin (1):
- DDU801G0425

MapMan bin: Cellular respiration > oxidative phosphorylation > NADH dehydrogenase complex > module Q (electron output) > component NQO9/TYKY
Identifier: 2.4.1.2.4
Parent bin: Cellular respiration > oxidative phosphorylation > NADH dehydrogenase complex > module Q (electron output)
